Molybdopterin biosynthesis in Pseudoclavibacter helvolus

Class: Cofactor biosynthesis. Proteins placed by automatic annotation (unreviewed entries).

Member: molybdopterin molybdotransferase (EC 2.10.1.1). Genes: FHX72_000226 (A0A7W4ULE4)
  adenylyl-molybdopterin + molybdate = Mo-molybdopterin + AMP + H(+) [RHEA:35047]
Member: GTP 3',8-cyclase (EC 4.1.99.22). Genes: moaA (FHX72_000222, A0A7W4UKG0)
  GTP + AH2 + S-adenosyl-L-methionine = (8S)-3',8-cyclo-7,8-dihydroguanosine 5'-triphosphate + 5'-deoxyadenosine + L-methionine + A + H(+) [RHEA:49576]
Member: cyclic pyranopterin monophosphate synthase (EC 4.6.1.17). Genes: moaC (FHX72_000225, A0A7W4UL07)
  (8S)-3',8-cyclo-7,8-dihydroguanosine 5'-triphosphate = cyclic pyranopterin phosphate + diphosphate [RHEA:49580]
Other members. Genes: FHX72_000220 (A0A7W4UKK1)
